Pyrroloquinoline quinone biosynthesis in Pseudomonas chlororaphis

Class: Cofactor biosynthesis. Proteins placed by automatic annotation (unreviewed entries).

Member: pyrroloquinoline-quinone synthase (EC 1.3.3.11). Genes: pqqC (VM99_04100, A0A0G3GES7)
  6-(2-amino-2-carboxyethyl)-7,8-dioxo-1,2,3,4,7,8-hexahydroquinoline-2,4-dicarboxylate + 3 O2 = pyrroloquinoline quinone + 2 H2O2 + 2 H2O + H(+) [RHEA:10692]
Member: PqqA peptide cyclase (EC 1.21.98.4). Genes: pqqE (VM99_04090, A0A0G3G9W3)
  [PQQ precursor protein] + S-adenosyl-L-methionine = E-Y cross-linked-[PQQ precursor protein] + 5'-deoxyadenosine + L-methionine + H(+) [RHEA:56836]
Other members. Genes: VM99_04110 (A0A0G3G7R0), pqqD (VM99_04095, A0A0G3G7R2), pqqB (VM99_04105, A0A0G3GCL6)
